L-arginine biosynthesis in Kangsaoukella pontilimi

Class: Amino-acid biosynthesis. Proteins placed by automatic annotation (unreviewed entries).

Sub-pathway: N(2)-acetyl-L-ornithine from L-glutamate
Step 1 of 4: amino-acid N-acetyltransferase (EC 2.3.1.1); glutamate N-acetyltransferase (EC 2.3.1.35). Genes: argJ (GQ651_10605, A0A7C9MXD1)
  L-glutamate + acetyl-CoA = N-acetyl-L-glutamate + CoA + H(+) [RHEA:24292]
  N(2)-acetyl-L-ornithine + L-glutamate = N-acetyl-L-glutamate + L-ornithine [RHEA:15349]
Step 2 of 4: acetylglutamate kinase (EC 2.7.2.8). Genes: argB (GQ651_00235, A0A7C9IFJ3)
  N-acetyl-L-glutamate + ATP = N-acetyl-L-glutamyl 5-phosphate + ADP [RHEA:14629]
Step 3 of 4: N-acetyl-gamma-glutamyl-phosphate reductase (EC 1.2.1.38). Genes: argC (GQ651_03270, A0A7C9NCQ7)
  N-acetyl-L-glutamate 5-semialdehyde + phosphate + NADP(+) = N-acetyl-L-glutamyl 5-phosphate + NADPH + H(+) [RHEA:21588]
Step 4 of 4: acetylornithine transaminase (EC 2.6.1.11). Genes: argD (GQ651_12545, A0A7C9MRX2)
  N(2)-acetyl-L-ornithine + 2-oxoglutarate = N-acetyl-L-glutamate 5-semialdehyde + L-glutamate [RHEA:18049]

Sub-pathway: carbamoyl phosphate from bicarbonate
Step 1 of 1: carbamoyl-phosphate synthase (glutamine-hydrolyzing) (EC 6.3.5.5). Genes: carA (GQ651_02500, A0A7C9IEM2)
  hydrogencarbonate + L-glutamine + 2 ATP + H2O = carbamoyl phosphate + L-glutamate + 2 ADP + phosphate + 2 H(+) [RHEA:18633]
  L-glutamine + H2O = L-glutamate + NH4(+) [RHEA:15889]
Step 1 of 1: carbamoyl-phosphate synthase (glutamine-hydrolyzing) (EC 6.3.5.5); carbamoyl-phosphate synthase (ammonia) (EC 6.3.4.16). Genes: carB (GQ651_12435, A0A7C9MKP7)
  hydrogencarbonate + L-glutamine + 2 ATP + H2O = carbamoyl phosphate + L-glutamate + 2 ADP + phosphate + 2 H(+) [RHEA:18633]
  hydrogencarbonate + NH4(+) + 2 ATP = carbamoyl phosphate + 2 ADP + phosphate + 2 H(+) [RHEA:18029]

Sub-pathway: L-arginine from L-ornithine and carbamoyl phosphate
Step 2 of 3: argininosuccinate synthase (EC 6.3.4.5). Genes: argG (GQ651_10445, A0A7C9IIC0)
  L-citrulline + L-aspartate + ATP = 2-(N(omega)-L-arginino)succinate + AMP + diphosphate + H(+) [RHEA:10932]
Step 3 of 3: argininosuccinate lyase (EC 4.3.2.1). Genes: argH (GQ651_10730, A0A7C9NEQ1)
  2-(N(omega)-L-arginino)succinate = fumarate + L-arginine [RHEA:24020]
